Ribosome - Paraperibacillus esterisolvens
KEGG pathway pest03010
Organism: Paraperibacillus esterisolvens (Prokaryotes > Bacteria > Bacilli > Paraperibacillus)
Derived from the reference map by orthology, which does not show that the pathway is active here.
Only part of this genome's gene assignments is listed here.
Class: Genetic Information Processing > Translation

Genes
rplA (V1501_00610): 50S ribosomal protein L1 [K02863]
rplJ (V1501_00615): large subunit ribosomal protein L10 [K02864]
rplK (V1501_00605): large subunit ribosomal protein L11 [K02867]
rplN (V1501_00720): large subunit ribosomal protein L14 [K02874]
rplO (V1501_00765): large subunit ribosomal protein L15 [K02876]
rplP (V1501_00705): large subunit ribosomal protein L16 [K02878]
rplR (V1501_00750): large subunit ribosomal protein L18 [K02881]
rplT (V1501_16210): large subunit ribosomal protein L20 [K02887]
rplU (V1501_15530): large subunit ribosomal protein L21 [K02888]
rplV (V1501_00695): large subunit ribosomal protein L22 [K02890]
rplW (V1501_00680): large subunit ribosomal protein L23 [K02892]
rplX (V1501_00725): large subunit ribosomal protein L24 [K02895]
rpmA (V1501_15520): large subunit ribosomal protein L27 [K02899]
rpmB (V1501_07140): large subunit ribosomal protein L28 [K02902]
rpmC (V1501_00710): large subunit ribosomal protein L29 [K02904]
rplC (V1501_00670): large subunit ribosomal protein L3 [K02906]
rpmD (V1501_00760): large subunit ribosomal protein L30 [K02907]
rpmG (V1501_00590): large subunit ribosomal protein L33 [K02913]
rpmG (V1501_14775): large subunit ribosomal protein L33 [K02913]
rpmH (V1501_21425): large subunit ribosomal protein L34 [K02914]
rpmI (V1501_16215): large subunit ribosomal protein L35 [K02916]
rpmJ (V1501_00790): large subunit ribosomal protein L36 [K02919]
rplE (V1501_00730): large subunit ribosomal protein L5 [K02931]
rplL (V1501_00620): large subunit ribosomal protein L7/L12 [K02935]
rplI (V1501_21270): large subunit ribosomal protein L9 [K02939]
rpsA (V1501_13825): small subunit ribosomal protein S1 [K02945]
rpsK (V1501_00800): small subunit ribosomal protein S11 [K02948]
rpsL (V1501_00645): small subunit ribosomal protein S12 [K02950]
rpsM (V1501_00795): small subunit ribosomal protein S13 [K02952]
rpsP (V1501_07230): small subunit ribosomal protein S16 [K02959]
rpsQ (V1501_00715): small subunit ribosomal protein S17 [K02961]
rpsR (V1501_21335): small subunit ribosomal protein S18 [K02963]
rpsS (V1501_00690): small subunit ribosomal protein S19 [K02965]
rpsB (V1501_07520): small subunit ribosomal protein S2 [K02967]
rpsU (V1501_15030): small subunit ribosomal protein S21 [K02970]
rpsC (V1501_00700): small subunit ribosomal protein S3 [K02982]
rpsD (V1501_16555): small subunit ribosomal protein S4 [K02986]
rpsE (V1501_00755): small subunit ribosomal protein S5 [K02988]
rpsF (V1501_21345): small subunit ribosomal protein S6 [K02990]
rpsG (V1501_00650): small subunit ribosomal protein S7 [K02992]
rpsH (V1501_00740): small subunit ribosomal protein S8 [K02994]
rpsI (V1501_00840): small subunit ribosomal protein S9 [K02996]
